A KEGG organism pathway
Organism: Ciconia boyciana (Oriental stork) (Eukaryotes > Animals > Birds > other Neoaves)
Derived from the reference map by orthology, which does not show that the pathway is active here.
Only part of this genome's gene assignments is listed here.

Reactions:
- Thiamin monophosphate => Thiamine. Thiamin monophosphate + H2O <=> Thiamine + Orthophosphate (R02135, EC 3.1.3.1, 3.1.3.2). Catalysed by alkaline phosphatase: 140654230, 140654787, ALPL (140661558); low molecular weight phosphotyrosine protein phosphatase: ACP1 (140648810).
- Thiamine => Thiamin diphosphate. ATP + Thiamine <=> AMP + Thiamin diphosphate (R00619, EC 2.7.6.2). Catalysed by thiamine pyrophosphokinase: TPK1 (140648053).
- Thiamin diphosphate => Thiamin monophosphate. Thiamin diphosphate + H2O <=> Thiamin monophosphate + Orthophosphate (R00615, EC 3.6.1.15). Catalysed by nucleoside-triphosphatase: NTPCR (140649335).
- Thiamin diphosphate => Thiamin triphosphate. Thiamin diphosphate + ADP <=> Thiamin triphosphate + AMP (R11319, EC 2.7.4.3). Catalysed by adenylate kinase: AK7 (140652741), AK4 (140653875), AK5 (140654061), AK1 (140661280), AK8 (140661329), AK2 (140661970).
- [Enzyme]-cysteine + L-Cysteine => [Enzyme]-S-sulfanylcysteine. [Enzyme]-cysteine + L-Cysteine <=> [Enzyme]-S-sulfanylcysteine + L-Alanine (R07460, EC 2.8.1.7). Catalysed by cysteine desulfurase: NFS1 (140659398).

Name of this pathway: Thiamine metabolism - Ciconia boyciana (Oriental stork)
KEGG pathway cboy00730
Class: Metabolism > Metabolism of cofactors and vitamins
